L-homocysteine biosynthesis in Corynebacterium lipophiloflavum DSM 44291

Class: Amino-acid biosynthesis. Proteins placed by automatic annotation (unreviewed entries).

Sub-pathway: L-homocysteine from S-adenosyl-L-homocysteine
Step 1 of 1: adenosylhomocysteinase (EC 3.13.2.1). Genes: ahcY (HMPREF0298_2330, C0XV60)
  S-adenosyl-L-homocysteine + H2O = L-homocysteine + adenosine [RHEA:21708]
